MapMan bin: Protein modification > glycosylation > N-linked glycosylation > complex N-glycan maturation > class-II glucosidase II heterodimer > subunit alpha
Species: Gossypium hirsutum
Database: MapMan bin assignment (PLAZA 5.0)
Identifier: 18.1.1.6.2.1
Parent bin: Protein modification > glycosylation > N-linked glycosylation > complex N-glycan maturation > class-II glucosidase II heterodimer

Genes assigned to this bin (2):
- Gohir.A11G057900
- Gohir.D11G062100
